Protoporphyrin-IX biosynthesis in Cognaticolwellia beringensis

Class: Porphyrin-containing compound metabolism. Proteins placed by automatic annotation (unreviewed entries).

Sub-pathway: 5-aminolevulinate from L-glutamyl-tRNA(Glu)
Step 1 of 2: glutamyl-tRNA reductase (EC 1.2.1.70). Genes: hemA (B5D82_03700, A0A222GDX9)
  (S)-4-amino-5-oxopentanoate + tRNA(Glu) + NADP(+) = L-glutamyl-tRNA(Glu) + NADPH + H(+) [RHEA:12344]
Step 2 of 2: glutamate-1-semialdehyde 2,1-aminomutase (EC 5.4.3.8). Genes: hemL (B5D82_06475, A0A222G6R2)
  (S)-4-amino-5-oxopentanoate = 5-aminolevulinate [RHEA:14265]

Sub-pathway: coproporphyrinogen-III from 5-aminolevulinate
Step 1 of 4: porphobilinogen synthase (EC 4.2.1.24). Genes: B5D82_08530 (A0A222G8X0)
  2 5-aminolevulinate = porphobilinogen + 2 H2O + H(+) [RHEA:24064]
Step 2 of 4: hydroxymethylbilane synthase (EC 2.5.1.61). Genes: hemC (B5D82_08585, A0A222G7E4)
  4 porphobilinogen + H2O = hydroxymethylbilane + 4 NH4(+) [RHEA:13185]
Step 3 of 4: uroporphyrinogen-III synthase (EC 4.2.1.75). Genes: B5D82_16695 (A0A222GC66)
  hydroxymethylbilane = uroporphyrinogen III + H2O [RHEA:18965]
Step 4 of 4: uroporphyrinogen decarboxylase (EC 4.1.1.37). Genes: hemE (B5D82_10620, A0A222G8W1)
  uroporphyrinogen III + 4 H(+) = coproporphyrinogen III + 4 CO2 [RHEA:19865]

Sub-pathway: protoporphyrinogen-IX from coproporphyrinogen-III (O2 route)
Step 1 of 1: coproporphyrinogen oxidase (EC 1.3.3.3). Genes: hemF (B5D82_08005, A0A222G736)
  coproporphyrinogen III + O2 + 2 H(+) = protoporphyrinogen IX + 2 CO2 + 2 H2O [RHEA:18257]

Sub-pathway: protoporphyrin-IX from protoporphyrinogen-IX
Step 1 of 1. Genes: B5D82_06465 (A0A222G6K2)
  protoporphyrinogen IX + 3 A = protoporphyrin IX + 3 AH2 [RHEA:62000]
